Organism: Phaseolus vulgaris
Source: CommonbeanCyc enzyme list, placed on PMN pathways by enzyme name (computationally predicted pathway/genome database)

Reactions in order:
1. formaldehyde + glutathione => S-(hydroxymethyl)glutathione (EC 4.4.1.22; spontaneous)
2. S-(hydroxymethyl)glutathione + NAD(P)+ => S-formylglutathione + NAD(P)H + H+ (EC 1.1.1.284)
   enzyme: S-(hydroxymethyl)glutathione dehydrogenase, encoded by Phvul.001G167100, Phvul.007G154200
3. S-formylglutathione + H2O => H+ + formate + glutathione (EC 3.1.2.12)
   enzyme: S-formylglutathione hydrolase, encoded by Phvul.007G250500

Genes (3): Phvul.001G167100, Phvul.007G154200, Phvul.007G250500

The pathway described above is: formaldehyde oxidation II (glutathione-dependent)

Identifier: PWY-1801
Synonyms: formaldehyde oxidation II (GSH-dependent)
Pathway class: Formaldehyde Oxidation
Evidence in the reference record: experimental

Summary (from the reference record of this pathway):
This pathway is required for the detoxification of formaldehyde and occurs in both bacteria and eukaryotes. Two enzymes involved in this pathway have been characterized in Arabidopsis thaliana: S-formylglutathione hydrolase [PMID 11888210] and glutathione-dependent formaldehyde dehydrogenase [PMID 8944774, 17087482].
